Pentose phosphate pathway in Intestinibaculum porci SG0102

Genome GCF_003925875.1 (Erysipelotrichia); 5 of 8 orthologous groups present.

- Pgl, 6-phosphogluconolactonase (COG0363; EC 3.1.1.31): SG0102_RS12655 (WP_125120268.1, 242 aa)
  6-phospho-D-glucono-1,5-lactone + H2O = 6-phospho-D-gluconate + H(+)
- Rpe, Ribulose-5-phosphate 3-epimerase (COG0036; EC 5.1.3.1): SG0102_RS08395 (WP_125119531.1, 212 aa)
  D-ribulose 5-phosphate = D-xylulose 5-phosphate
- RpiB, Ribose 5-phosphate isomerase B (COG0698; EC 5.3.1.6): SG0102_RS05765 (WP_125119071.1, 153 aa), SG0102_RS15180 (WP_125120719.1, 146 aa)
  aldehydo-D-ribose 5-phosphate = D-ribulose 5-phosphate
- TktA, Transketolase (COG0021; EC 2.2.1.1): SG0102_RS01915 (WP_125118390.1, 653 aa), SG0102_RS07665 (WP_125119394.1, 661 aa)
  D-sedoheptulose 7-phosphate + D-glyceraldehyde 3-phosphate = aldehydo-D-ribose 5-phosphate + D-xylulose 5-phosphate
- TalB, Transaldolase (COG0176; EC 2.2.1.2): SG0102_RS04460 (WP_125118848.1, 230 aa)
  D-sedoheptulose 7-phosphate + D-glyceraldehyde 3-phosphate = D-erythrose 4-phosphate + beta-D-fructose 6-phosphate
Not found in this genome: Zwf (COG0364), Gnd (COG0362), RpiA (COG0120)
